1,6-anhydro-N-acetylmuramate degradation in Micromonospora jinlongensis

Class: Amino-sugar metabolism. Proteins placed by automatic annotation (unreviewed entries).

Member: anhydro-N-acetylmuramic acid kinase (EC 2.7.1.170). Genes: anmK (HNR22_001624, A0A7Y9WYH3)
  1,6-anhydro-N-acetyl-beta-muramate + ATP + H2O = N-acetyl-D-muramate 6-phosphate + ADP + H(+) [RHEA:24952]
